# Lipid metabolism > glycerolipid biosynthesis > phosphatidylethanolamine > extramitochondrial phosphatidylserine decarboxylation pathway > phosphatidylserine decarboxylase

Organism: Lupinus albus
Source: MapMan bin assignment (PLAZA 5.0)

Genes assigned to this bin (1):
- Lalb_Chr18g0060681

Identifier: 5.2.4.2.1
Parent bin: Lipid metabolism > glycerolipid biosynthesis > phosphatidylethanolamine > extramitochondrial phosphatidylserine decarboxylation pathway
